FAD biosynthesis in Niabella drilacis

Class: Cofactor biosynthesis. Proteins placed by automatic annotation (unreviewed entries).

Sub-pathway: FAD from FMN
Step 1 of 1: FAD synthase (EC 2.7.7.2); riboflavin kinase (EC 2.7.1.26). Genes: SAMN04487894_11260 (A0A1G6WXF4)
  FMN + ATP + H(+) = FAD + diphosphate [RHEA:17237]
  riboflavin + ATP = FMN + ADP + H(+) [RHEA:14357]
